# Nucleotide excision repair - Exiguobacterium sp. U13-1
KEGG pathway exu03420
Organism: Exiguobacterium sp. U13-1 (Prokaryotes > Bacteria > Bacilli > Exiguobacterium)
The steps and any description are KEGG's general ones. This genome's genes are matched to them by orthology.
Class: Genetic Information Processing > Replication and repair

## Genes
ESP131_02535: transcription-repair coupling factor [K03723; EC 5.6.2.4]
ESP131_15380: excinuclease ABC subunit A [K03701]
ESP131_15385: excinuclease ABC subunit B [K03702]
ESP131_14130: excinuclease ABC subunit C [K03703]
ESP131_04885: ATP-dependent DNA helicase PcrA [K03657; EC 5.6.2.4]
ESP131_06170: DNA helicase UvrD [K03657; EC 5.6.2.4]
ESP131_14315: DNA polymerase I [K02335; EC 2.7.7.7]
ligA (ESP131_04890): DNA ligase (NAD(+)) LigA [K01972; EC 6.5.1.2]
